superpathway of geranylgeranyl diphosphate biosynthesis II (via MEP)

Organism: Lactuca sativa
Source: LettuceCyc enzyme list, placed on PMN pathways by enzyme name (computationally predicted pathway/genome database)

Identifier: PWY-5121
Synonyms: GGPP biosynthesis II (plastidic)
Pathway class: Diterpenoid Biosynthesis; Geranylgeranyl Diphosphate Biosynthesis
Sub-pathways: geranylgeranyl diphosphate biosynthesis; trans, trans-farnesyl diphosphate biosynthesis; methylerythritol phosphate pathway I
Evidence in the reference record: computational

Summary (from the reference record of this pathway):
Geranylgeranyl diphosphate (also known as geranylgeranyl pyrophosphate, or GGPP) is a crucial compound involved in the biosynthesis of a number of classes of metabolites and geranylgeranyl diphosphate is also used in posttranslational modifications of proteins (geranylgeranylation) which is important for membrane adhesion as well as the function of some proteins [PMID 11500541, 16183844]. In Arabidopsis, GGPP can be made in the cytosol, via mevalonate (shown in superpathway of geranylgeranyldiphosphate biosynthesis I (via mevalonate)) or in the plastid, via MEP, (depicted in this pathway). The GGPP made in these different locations has different fates. In plants, cytosolic GGPP is mainly used in the geranylgeranylation of proteins [PMID 12427975]. The GGPP synthesized in the plastids is an intermediate in the biosynthesis of essentail compounds such as chlorophylls, carotenoids, tocopherols, plastoquinones, and gibberellins [PMID 12427975], as well as a variety of secondary metabolites. GGPP may be synthesized from (2E,6E)-farnesyl diphosphate either by dedicated enzymes, such as the farnesyltranstransferase of Saccharomyces cerevisiae S288C, or by the action of polyprenyl transferases such as the solanesyl diphosphate synthase from Rhodobacter capsulatus or octaprenyl diphosphate synthase from Escherichia coli K12. It should be noted that the building blocks for (2E,6E)-farnesyl diphosphate are synthesized in different organisms by different pathways. While most eukaryotes and some bacteria use the mevalonate pathway I, most bacteria, as well as green algae utilize the methylerythritol phosphate pathway I (as described in the two superpathways superpathway of geranylgeranyldiphosphate biosynthesis I (via mevalonate) and superpathway of geranylgeranyl diphosphate biosynthesis II (via MEP)).

Reaction steps:
[trans, trans-farnesyl diphosphate biosynthesis]
1. prenyl diphosphate <=> 3-methylbut-3-en-1-yl diphosphate (EC 5.3.3.2; IPPISOM-RXN)
   enzyme: isopentenyl-diphosphate Delta-isomerase, encoded by LSAT_1_V5_GN_3_53241, LSAT_1_V5_GN_6_17241, LSAT_1_V5_GN_3_49001, LSAT_1_V5_GN_8_2340, LSAT_1_V5_GN_2_17540
2. prenyl diphosphate + 3-methylbut-3-en-1-yl diphosphate => geranyl diphosphate + diphosphate (EC 2.5.1.1; GPPSYN-RXN)
   enzyme: geranyl diphosphate synthase, encoded by LSAT_1_V5_GN_5_2060, LSAT_1_V5_GN_9_93760, LSAT_1_V5_GN_6_100621, LSAT_1_V5_GN_7_49040, LSAT_1_V5_GN_7_114941, LSAT_1_V5_GN_3_33400, LSAT_1_V5_GN_9_93420
3. geranyl diphosphate + 3-methylbut-3-en-1-yl diphosphate => (2E,6E)-farnesyl diphosphate + diphosphate (EC 2.5.1.10; FPPSYN-RXN)
   enzyme: farnesyl diphosphate synthase, encoded by LSAT_1_V5_GN_5_2060, LSAT_1_V5_GN_7_114941, LSAT_1_V5_GN_3_33400, LSAT_1_V5_GN_3_79400
   follows step 1
[geranylgeranyl diphosphate biosynthesis]
4. (2E,6E)-farnesyl diphosphate + 3-methylbut-3-en-1-yl diphosphate => geranylgeranyl diphosphate + diphosphate (EC 2.5.1.29; FARNESYLTRANSTRANSFERASE-RXN)
   enzyme: geranylgeranyl diphosphate synthase, encoded by LSAT_1_V5_GN_5_30040, LSAT_1_V5_GN_5_126281, LSAT_1_V5_GN_7_48281, LSAT_1_V5_GN_3_65220, LSAT_1_V5_GN_3_79400
[methylerythritol phosphate pathway I]
5. H+ + pyruvate + D-glyceraldehyde 3-phosphate => 1-deoxy-D-xylulose 5-phosphate + CO2 (EC 2.2.1.7; DXS-RXN)
   enzyme: 1-deoxy-D-xylulose-5-phosphate synthase, encoded by LSAT_1_V5_GN_5_32220, LSAT_1_V5_GN_5_50541, LSAT_1_V5_GN_0_46700, LSAT_1_V5_GN_7_51781, LSAT_1_V5_GN_3_63200
6. 1-deoxy-D-xylulose 5-phosphate + NADPH + H+ => 2-C-methyl-D-erythritol 4-phosphate + NADP+ (EC 1.1.1.267; DXPREDISOM-RXN)
   enzyme: 1-deoxy-D-xylulose 5-phosphate reductoisomerase, encoded by LSAT_1_V5_GN_5_14440, LSAT_1_V5_GN_5_128080, LSAT_1_V5_GN_0_46101, LSAT_1_V5_GN_7_51781, LSAT_1_V5_GN_3_63200, LSAT_1_V5_GN_4_75261
7. H+ + 2-C-methyl-D-erythritol 4-phosphate + CTP => 4-(cytidine 5'-diphospho)-2-C-methyl-D-erythritol + diphosphate (EC 2.7.7.60; 2.7.7.60-RXN)
   enzyme: 2-C-methyl-D-erythritol 4-phosphate cytidylyltransferase, encoded by LSAT_1_V5_GN_9_124861
8. 4-(cytidine 5'-diphospho)-2-C-methyl-D-erythritol + ATP => H+ + 2-phospho-4-(cytidine 5'-diphospho)-2-C-methyl-D-erythritol + ADP (EC 2.7.1.148; 2.7.1.148-RXN)
   enzyme: 4-(cytidine 5'-diphospho)-2-C-methyl-D-erythritol kinase, encoded by LSAT_1_V5_GN_2_36221
9. 2-phospho-4-(cytidine 5'-diphospho)-2-C-methyl-D-erythritol => 2-C-methyl-D-erythritol-2,4-cyclodiphosphate + CMP (EC 4.6.1.12; RXN0-302)
   enzyme: 2-C-methyl-D-erythritol 2,4-cyclodiphosphate synthase, encoded by LSAT_1_V5_GN_6_84980
10. 2-C-methyl-D-erythritol-2,4-cyclodiphosphate + a reduced flavodoxin => (E)-4-hydroxy-3-methylbut-2-en-1-yl diphosphate + an oxidized flavodoxin + H2O + H+ (EC 1.17.7.3; RXN-15878)
   no enzyme is linked to this step in the database
11. (E)-4-hydroxy-3-methylbut-2-en-1-yl diphosphate + 2 reduced ferredoxin [iron-sulfur] cluster + 2 H+ => 3-methylbut-3-en-1-yl diphosphate + 2 oxidized ferredoxin [iron-sulfur] cluster + H2O (EC 1.17.7.4; ISPH2-RXN)
   enzyme: isopentenyl-diphosphate:NAD(P)+ oxidoreductase, encoded by LSAT_1_V5_GN_4_6280, LSAT_1_V5_GN_7_89821, LSAT_1_V5_GN_7_89801, LSAT_1_V5_GN_3_8461, LSAT_1_V5_GN_9_109300, LSAT_1_V5_GN_8_5720, LSAT_1_V5_GN_4_138921
12. (E)-4-hydroxy-3-methylbut-2-en-1-yl diphosphate + 2 reduced ferredoxin [iron-sulfur] cluster + 2 H+ => prenyl diphosphate + 2 oxidized ferredoxin [iron-sulfur] cluster + H2O (EC 1.17.7.4; RXN0-884)
   enzyme: dimethylallyl-diphosphate:NAD(P)+ oxidoreductase, encoded by LSAT_1_V5_GN_4_6280, LSAT_1_V5_GN_7_89821, LSAT_1_V5_GN_7_89801, LSAT_1_V5_GN_3_8461, LSAT_1_V5_GN_9_109300, LSAT_1_V5_GN_8_5720, LSAT_1_V5_GN_4_138921
   follows step 10

Genes (36): LSAT_1_V5_GN_3_53241, LSAT_1_V5_GN_6_17241, LSAT_1_V5_GN_3_49001, LSAT_1_V5_GN_8_2340, LSAT_1_V5_GN_2_17540, LSAT_1_V5_GN_5_2060, LSAT_1_V5_GN_9_93760, LSAT_1_V5_GN_6_100621, LSAT_1_V5_GN_7_49040, LSAT_1_V5_GN_7_114941, LSAT_1_V5_GN_3_33400, LSAT_1_V5_GN_9_93420, LSAT_1_V5_GN_3_79400, LSAT_1_V5_GN_5_30040, LSAT_1_V5_GN_5_126281, LSAT_1_V5_GN_7_48281, LSAT_1_V5_GN_3_65220, LSAT_1_V5_GN_5_32220, LSAT_1_V5_GN_5_50541, LSAT_1_V5_GN_0_46700, LSAT_1_V5_GN_7_51781, LSAT_1_V5_GN_3_63200, LSAT_1_V5_GN_5_14440, LSAT_1_V5_GN_5_128080, LSAT_1_V5_GN_0_46101, LSAT_1_V5_GN_4_75261, LSAT_1_V5_GN_9_124861, LSAT_1_V5_GN_2_36221, LSAT_1_V5_GN_6_84980, LSAT_1_V5_GN_4_6280, LSAT_1_V5_GN_7_89821, LSAT_1_V5_GN_7_89801, LSAT_1_V5_GN_3_8461, LSAT_1_V5_GN_9_109300, LSAT_1_V5_GN_8_5720, LSAT_1_V5_GN_4_138921
